One subsystem of EMBL GEMs Cylindrospermum stagnale PCC 7417, a genome-scale metabolic model of Cylindrospermum stagnale PCC 7417: 137 reactions and 122 genes.
The model file names no subsystems; reactions are grouped by the subsystem or pathway that their identifiers have in BiGG, VMH, KEGG or MetaCyc, so a group may be only a fragment of its pathway.

1. 4-Hydroxy-L-threonine kinase, EC 2.7.1
   4-Hydroxy-L-threonine + ATP => ADP + H+ + O-Phospho-4-hydroxy-L-threonine  (cytosol)

2. Pyridoxine 5'-phosphate synthase
   1-deoxy-D-xylulose 5-phosphate + NAD+ + O-Phospho-4-hydroxy-L-threonine => CO2 + H+ + 2 H2O + NADH + Pyridoxine 5'-phosphate + Phosphate  (cytosol)
   Genes: WP_015207459.1

3. Pyridoxine 5'-phosphate oxidase, EC 1.4.3.5
   O2 + Pyridoxine 5'-phosphate => Hydrogen peroxide + Pyridoxal 5'-phosphate  (cytosol)
   Genes: WP_015208865.1 or WP_015209190.1 or WP_015209566.1

4. Alanine transaminase
   L-Alanine + Pyridoxal 5'-phosphate => Pyridoxamine 5'-phosphate + Pyruvate  (cytosol)

5. Hypothetical enyme, EC 3.1.3.74
   H2O + Pyridoxamine 5'-phosphate => Phosphate + Pyridoxamine  (cytosol)

6. Pyridoxamine 5'-phosphate oxidase, EC 1.4.3.5
   H2O + O2 + Pyridoxamine 5'-phosphate => Hydrogen peroxide + Ammonium + Pyridoxal 5'-phosphate  (cytosol)
   Genes: WP_015208865.1 or WP_015209190.1 or WP_015209566.1

7. Pyridoxal 5-phosphate phosphatase, EC 3.1.3.74
   H2O + Pyridoxal 5'-phosphate => Phosphate + Pyridoxal  (cytosol)
   Genes: WP_015209120.1

8. Pyridoxal kinase, EC 2.7.1.35
   ATP + Pyridoxal => ADP + H+ + Pyridoxal 5'-phosphate  (cytosol)

9. 1-deoxy-D-xylulose 5-phosphate synthase, EC 2.2.1.7
   Glyceraldehyde 3-phosphate + H+ + Pyruvate => CO2 + 1-deoxy-D-xylulose 5-phosphate  (cytosol)
   Genes: WP_015210943.1

10. 1-deoxy-D-xylulose reductoisomerase, EC 1.1.1.267
   1-deoxy-D-xylulose 5-phosphate + H+ + NADPH => 2-C-methyl-D-erythritol 4-phosphate + NADP+  (cytosol)
   Genes: WP_015210302.1

11. 2-C-methyl-D-erythritol 4-phosphate cytidylyltransferase, EC 2.7.7.60
   2-C-methyl-D-erythritol 4-phosphate + CTP + H+ => 4-(cytidine 5'-diphospho)-2-C-methyl-D-erythritol + Diphosphate  (cytosol)
   Genes: WP_015209647.1

12. 4-(cytidine 5'-diphospho)-2-C-methyl-D-erythritol kinase, EC 2.7.1.148
   4-(cytidine 5'-diphospho)-2-C-methyl-D-erythritol + ATP => 2-phospho-4-(cytidine 5'-diphospho)-2-C-methyl-D-erythritol + ADP + H+  (cytosol)
   Genes: WP_015207387.1

13. 2-C-methyl-D-erythritol 2,4-cyclodiphosphate synthase, EC 4.6.1.12
   2-phospho-4-(cytidine 5'-diphospho)-2-C-methyl-D-erythritol => 2-C-methyl-D-erythritol 2,4-cyclodiphosphate + CMP  (cytosol)
   Genes: WP_015210404.1

14. Thiazole phosphate synthesis
   ATP + L-Cysteine + 1-deoxy-D-xylulose 5-phosphate + L-Tyrosine => 4-Methyl-5-(2-phosphoethyl)-thiazole + L-Alanine + AMP + CO2 + H+ + H2O + Diphosphate + 4-Hydroxy-benzyl alcohol  (cytosol)
   Genes: WP_015207092.1 or WP_015209923.1

15. Thiamine-phosphate diphosphorylase, EC 2.5.1.3
   2-Methyl-4-amino-5-hydroxymethylpyrimidine diphosphate + 4-Methyl-5-(2-phosphoethyl)-thiazole + H+ => Diphosphate + Thiamin monophosphate  (cytosol)
   Genes: WP_015206860.1 or WP_041233010.1

16. Thiamine-phosphate kinase, EC 2.7.4.16
   ATP + Thiamin monophosphate => ADP + Thiamine diphosphate  (cytosol)
   Genes: WP_015210634.1

17. 2-oxoglutarate decarboxylase, EC 4.1.1.71
   2-Oxoglutarate + H+ + Thiamine diphosphate => CO2 + Succinate semialdehyde-thiamin diphosphate anion  (cytosol)
   Genes: WP_015210190.1

18. 2-succinyl-6-hydroxy-2,4-cyclohexadiene 1-carboxylate synthase
   Isochorismate + Succinate semialdehyde-thiamin diphosphate anion => 2-Succinyl-6-hydroxy-2,4-cyclohexadiene-1-carboxylate + Pyruvate + Thiamine diphosphate  (cytosol)
   Genes: WP_015210190.1

19. O-succinylbenzoate-CoA synthase, EC 4.2.1.113
   2-Succinyl-6-hydroxy-2,4-cyclohexadiene-1-carboxylate => H2O + O-Succinylbenzoate  (cytosol)
   Genes: WP_015211009.1

20. O-succinylbenzoate-CoA ligase, EC 6.2.1.26
   ATP + CoA + O-Succinylbenzoate => AMP + Diphosphate + O-Succinylbenzoyl-CoA  (cytosol)
   Genes: WP_015211010.1

21. Naphthoate synthase, EC 4.1.3.36
   O-Succinylbenzoyl-CoA => CoA + 1,4-Dihydroxy-2-naphthoate  (cytosol)
   Genes: WP_015210194.1

22. 1,4-dihydroxy-2-naphthoate octaprenyltransferase
   1,4-Dihydroxy-2-naphthoate + All-trans-Octaprenyl diphosphate => 2-Demethylmenaquinone 8 + CO2 + H+ + Diphosphate  (cytosol)

23. Acidphosphatase, EC 3.1.3.2
   2 H2O + Thiamine diphosphate => H+ + 2 Phosphate + Thiamin  (cytosol)

24. Pyridoxine 5-phosphate phosphatase, EC 3.1.3.74
   H2O + Pyridoxine 5'-phosphate => Phosphate + Pyridoxine  (cytosol)
   Genes: WP_015209120.1

25. Pyridoxine kinase, EC 2.7.1.35
   ATP + Pyridoxine => ADP + H+ + Pyridoxine 5'-phosphate  (cytosol)

26. 4-amino-4-deoxychorismate synthase, EC 2.6.1.85
   Chorismate + L-Glutamine => 4-amino-4-deoxychorismate + L-Glutamate  (cytosol)
   Genes: WP_015206882.1 and WP_015207694.1

27. 4-aminobenzoate synthase, EC 4.1.3.38
   4-amino-4-deoxychorismate => 4-Aminobenzoate + H+ + Pyruvate  (cytosol)
   Genes: WP_015208760.1

28. Dihydrofolate synthase, EC 6.3.2.17
   ATP + Dihydropteroate + L-Glutamate => ADP + 7,8-Dihydrofolate + H+ + Phosphate  (cytosol)
   Genes: WP_015205720.1 or WP_015209826.1

29. Dihydrofolate reductase, EC 1.5.1.3
   7,8-Dihydrofolate + H+ + NADPH <=> NADP+ + 5,6,7,8-Tetrahydrofolate  (cytosol)
   Genes: WP_015206057.1 or WP_015208420.1

30. Gamma-glutamylcysteine synthetase, EC 6.3.2.2
   ATP + L-Cysteine + L-Glutamate => ADP + Gamma-L-Glutamyl-L-cysteine + H+ + Phosphate  (cytosol)

31. Glutathione synthetase, EC 6.3.2.3
   ATP + Gamma-L-Glutamyl-L-cysteine + Glycine => ADP + Reduced glutathione + H+ + Phosphate  (cytosol)
   Genes: WP_041233762.1

32. Formaldehyde glutathione ligase (spontaneous), EC 4.4.1.22
   Formaldehyde + Reduced glutathione <=> Hydroxymethylglutathione  (cytosol)
   Genes: none (spontaneous)

33. Formaldehyde dehydrogenase, EC 1.1.1, 1.1.1.284
   Hydroxymethylglutathione + NAD+ <=> S-Formylglutathione + H+ + NADH  (cytosol)
   Genes: WP_015208774.1

34. S-Formylglutathione hydralase, EC 3.1.2.12
   S-Formylglutathione + H2O => Formate + Reduced glutathione + H+  (cytosol)
   Genes: WP_015208775.1

35. Glutathione oxidoreductase, EC 1.8.1.7
   Oxidized glutathione + H+ + NADPH <=> 2 Reduced glutathione + NADP+  (cytosol)
   Genes: WP_015205824.1

36. Glutamyl-tRNA synthetase, EC 6.1.1.24
   ATP + L-Glutamate + TRNA (Glu) => AMP + L-Glutamyl-tRNA(Glu) + Diphosphate  (cytosol)
   Genes: WP_015207683.1

37. Glutamyl-tRNA reductase, EC 1.2.1.70
   L-Glutamyl-tRNA(Glu) + H+ + NADPH => L-Glutamate 1-semialdehyde + NADP+ + TRNA (Glu)  (cytosol)
   Genes: WP_015210246.1

38. Glutamate-1-semialdehyde aminotransferase, EC 5.4.3.8
   L-Glutamate 1-semialdehyde <=> 5-Amino-4-oxopentanoate  (cytosol)
   Genes: WP_015206647.1

39. Porphobilinogen synthase, EC 4.2.1.24
   2 5-Amino-4-oxopentanoate => H+ + 2 H2O + Porphobilinogen  (cytosol)
   Genes: WP_015210142.1

40. Hydroxymethylbilane synthase, EC 4.3.1.8
   H2O + 4 Porphobilinogen => Hydroxymethylbilane + 4 Ammonium  (cytosol)
   Genes: WP_015207023.1

41. Uroporphyrinogen-III synthase, EC 4.2.1.75
   Hydroxymethylbilane => H2O + Uroporphyrinogen III  (cytosol)
   Genes: WP_015208283.1

42. Uroporphyrinogen methyltransferase, EC 2.1.1.107
   2 S-Adenosyl-L-methionine + Uroporphyrinogen III => 2 S-Adenosyl-L-homocysteine + Dihydrosirohydrochlorin + H+  (cytosol)
   Genes: WP_015206318.1 or WP_015209224.1

43. Sirohydrochlorin dehydrogenase (NAD), EC 1.3.1.76
   Dihydrosirohydrochlorin + NAD+ => H+ + NADH + Sirohydrochlorin  (cytosol)
   Genes: WP_015209224.1

44. Sirohydrochlorin ferrochelatase, EC 4.99.1.4
   Fe2+ + Sirohydrochlorin => 3 H+ + Siroheme  (cytosol)
   Genes: WP_015209224.1

45. SHCHD3
   Dihydrosirohydrochlorin + NAD+ => H+ + NADH + Sirohydrochlorin 2  (cytosol)
   Genes: WP_015209224.1

46. Uroporphyrinogen decarboxylase (uroporphyrinogen III), EC 4.1.1.37
   4 H+ + Uroporphyrinogen III => 4 CO2 + Coproporphyrinogen III  (cytosol)
   Genes: WP_015211377.1

47. Coproporphyrinogen oxidase (O2 required), EC 1.3.3.3
   Coproporphyrinogen III + 2 H+ + O2 => 2 CO2 + 2 H2O + Protoporphyrinogen IX  (cytosol)
   Genes: WP_015205972.1 or WP_015208596.1

48. Protoporphyrinogen oxidase (aerobic), EC 1.3.3.4
   1.5 O2 + Protoporphyrinogen IX => 3 H2O + Protoporphyrin  (cytosol)
   Genes: WP_015206578.1 or WP_015210156.1 or WP_015210801.1

49. Ferrochelatase, EC 4.99.1.1
   Fe2+ + Protoporphyrin => 2 H+ + Protoheme  (cytosol)
   Genes: WP_015207618.1

50. Heme O synthase, EC 2.5.1.-
   Farnesyl diphosphate + H2O + Protoheme => Heme O + Diphosphate  (cytosol)
   Genes: WP_015211280.1

51. Oxygen Independent coproporphyrinogen-III oxidase, EC 1.3.99.22
   2 S-Adenosyl-L-methionine + Coproporphyrinogen III => 2 CO2 + 2 5'-Deoxyadenosine + 2 L-Methionine + Protoporphyrinogen IX  (cytosol)
   Genes: WP_015208637.1

52. 5'-deoxyadenosine nuclosidase
   5'-Deoxyadenosine + H2O => 5'-deoxyribose + Adenine  (cytosol)

53. S-adenosylmethione:2-demthylmenaquinole methyltransferase (menaquinone 8), EC 2.1.1.163
   2-Demethylmenaquinol 8 + S-Adenosyl-L-methionine => S-Adenosyl-L-homocysteine + H+ + Menaquinol 8  (cytosol)
   Genes: WP_015209247.1 or WP_015210734.1

54. 5-amino-6-(5-phosphoribosylamino)uracil reductase, EC 1.1.1.193
   5-Amino-6-(5'-phosphoribosylamino)uracil + H+ + NADPH => 5-Amino-6-(5'-phosphoribitylamino)uracil + NADP+  (cytosol)
   Genes: WP_015210185.1

55. Pyrimidine phosphatase, EC 3.1.3.-
   5-Amino-6-(5'-phosphoribitylamino)uracil + H2O => 4-(1-D-Ribitylamino)-5-aminouracil + Phosphate  (cytosol)

56. Riboflavin synthase, EC 2.5.1.78
   4-(1-D-Ribitylamino)-5-aminouracil + 3,4-dihydroxy-2-butanone 4-phosphate => 6,7-Dimethyl-8-(1-D-ribityl)lumazine + 2 H2O + Phosphate  (cytosol)
   Genes: WP_015208124.1

57. Riboflavin synthase, EC 2.5.1.9
   2 6,7-Dimethyl-8-(1-D-ribityl)lumazine => 4-(1-D-Ribitylamino)-5-aminouracil + Riboflavin  (cytosol)
   Genes: WP_015208933.1

58. Flavin reductase (NAD), EC 1.5.1.41
   H+ + NADH + Riboflavin => NAD+ + Reduced riboflavin  (cytosol)
   Genes: WP_015205890.1

59. Riboflavin kinase, EC 2.7.1.26
   ATP + Riboflavin => ADP + FMN + H+  (cytosol)
   Genes: WP_015205794.1

60. FMN adenylyltransferase, EC 2.7.7.2
   ATP + FMN + H+ => FAD + Diphosphate  (cytosol)
   Genes: WP_015205794.1

61. FMN reductase, EC 1.5.1.42
   FMN + H+ + NADH => Reduced FMN + NAD+  (cytosol)
   Genes: WP_015207933.1

62. Aspartate 1-decarboxylase, EC 4.1.1.15
   L-Aspartate + H+ => Beta-Alanine + CO2  (cytosol)
   Genes: WP_015207263.1 or WP_015209012.1 or WP_041234115.1

63. Pantothenate synthase, EC 6.3.2.1
   Beta-Alanine + ATP + (R)-Pantoate => AMP + H+ + (R)-Pantothenate + Diphosphate  (cytosol)
   Genes: WP_015209341.1

64. Pantothenate kinase, EC 2.7.1.33
   ATP + (R)-Pantothenate => D-4'-Phosphopantothenate + ADP + H+  (cytosol)
   Genes: WP_015210415.1

65. L-aspartate oxidase
   L-Aspartate + Ubiquinone-8 => H+ + Iminoaspartate + Ubiquinol-8  (cytosol)
   Genes: WP_015206923.1 or WP_085960752.1

66. Quinolinate synthase, EC 2.5.1.72
   Dihydroxyacetone phosphate + Iminoaspartate => 2 H2O + Phosphate + Quinolinate  (cytosol)
   Genes: WP_015207296.1

67. Nicotinate-nucleotide diphosphorylase (carboxylating), EC 2.4.2.19
   2 H+ + 5-Phospho-alpha-D-ribose 1-diphosphate + Quinolinate => CO2 + Nicotinate D-ribonucleotide + Diphosphate  (cytosol)
   Genes: WP_015205898.1

68. L-aspartate oxidase
   L-Aspartate + Menaquinone 8 => H+ + Iminoaspartate + Menaquinol 8  (cytosol)
   Genes: WP_015206923.1 or WP_085960752.1

69. L-aspartate oxidase, EC 1.5.99
   L-Aspartate + Fumarate => H+ + Iminoaspartate + Succinate  (cytosol)
   Genes: WP_015206923.1 or WP_085960752.1

70. L-aspartate oxidase, EC 1.4.3.16
   L-Aspartate + O2 => H+ + Hydrogen peroxide + Iminoaspartate  (cytosol)
   Genes: WP_015206923.1 or WP_085960752.1

71. Biotin synthase (ala-L producing)
   L-Cysteine + Dethiobiotin => L-Alanine + Biotin + 2 H+  (cytosol)
   Genes: WP_085960623.1

72. Biotin synthase, EC 2.8.1.6
   Dethiobiotin + 2 Sulfur <=> Biotin + Hydrogen sulfide  (cytosol)

73. Biotin synthase, EC 2.8.1.6
   S-Adenosyl-L-methionine + Dethiobiotin + Sulfur => Biotin + 5'-Deoxyadenosine + H+ + L-Methionine  (cytosol)
   Genes: WP_085960623.1

74. Chorismate pyruvate lyase, EC 4.1.3.40
   Chorismate => 4-Hydroxybenzoate + Pyruvate  (cytosol)

75. Hydroxybenzoate octaprenyltransferase, EC 2.5.1.39
   4-Hydroxybenzoate + All-trans-Octaprenyl diphosphate => 3-Octaprenyl-4-hydroxybenzoate + Diphosphate  (cytosol)
   Genes: WP_015211298.1

76. Octaprenyl-hydroxybenzoate decarboxylase, EC 4.1.1.98
   3-Octaprenyl-4-hydroxybenzoate + H+ => 2-Octaprenylphenol + CO2  (cytosol)
   Genes: WP_015208182.1 or WP_015209179.1

77. 2-Octaprenylphenol hydroxylase
   2-Octaprenylphenol + 0.5 O2 => 2-Octaprenyl-6-hydroxyphenol  (cytosol)
   Genes: WP_041233376.1

78. Cyclic pyranopterin monophosphate synthase, EC 4.1.99.18
   GTP + H2O => Cyclic pyranopterin monophosphate + Diphosphate  (cytosol)
   Genes: WP_015206286.1 and WP_015208578.1

79. Molybdopterin synthase
   Cyclic pyranopterin monophosphate + Cu2+ + 2 MoaD Protein with thiocarboxylate => 5 H+ + 2 MoaD Protein with carboxylate + Molybdopterin  (cytosol)

80. Molybdopterin synthase sulfurylase
   ATP + H+ + MoaD Protein with carboxylate => MoaD Protein with bound AMP + Diphosphate  (cytosol)
   Genes: WP_015186452.1

81. MoaD sulfuration (nadh, assumed)
   IscS with bound sulfur + MoaD Protein with bound AMP + NADH => AMP + IscS sulfur acceptor protein + MoaD Protein with thiocarboxylate + NAD+  (cytosol)

82. ISC Cysteine desulfuration
   L-Cysteine + IscS sulfur acceptor protein => L-Alanine + IscS with bound sulfur  (cytosol)
   Genes: WP_015208294.1 or WP_015210661.1 or WP_041233330.1

83. ISC [2Fe-2S] regeneration
   [2Fe-1S] desulfurated iron-sulfur cluster + IscS with bound sulfur + IscU scaffold protein => 4 H+ + IscS sulfur acceptor protein + IscU with bound [2Fe-2S] cluster  (cytosol)
   Genes: (WP_015210661.1 and WP_015210662.1) or (WP_015210662.1 and WP_041233330.1)

84. ISC [2Fe-2S] Synthesis II
   FADH2 + 2 Fe2+ + 2 IscS with bound sulfur + IscU with bound [2Fe-2S] cluster => FAD + 6 H+ + 2 IscS sulfur acceptor protein + IscU with two bound [2Fe-2S] clusters  (cytosol)
   Genes: (WP_015210661.1 and WP_015210662.1) or (WP_015210662.1 and WP_041233330.1)

85. ISC [4Fe-4S] Reduction
   FADH2 + 2 H+ + IscU with two bound [2Fe-2S] clusters => FAD + IscU with bound [4Fe-4S] cluster  (cytosol)
   Genes: (WP_015210661.1 and WP_015210662.1) or (WP_015210662.1 and WP_041233330.1)

86. ISC [4Fe-4S] Transfer
   4 H+ + IscU with bound [4Fe-4S] cluster => [4Fe-4S] iron-sulfur cluster + IscU scaffold protein  (cytosol)
   Genes: (WP_015210661.1 and WP_015210662.1) or (WP_015210662.1 and WP_041233330.1)

87. Lipoate synthase
   [4Fe-4S] iron-sulfur cluster + 2 S-Adenosyl-L-methionine + H+ + NAD+ + Octanoate (protein bound) => [2Fe-2S] iron-sulfur cluster + 2 5'-Deoxyadenosine + 2 Fe2+ + Lipoate (protein bound) + 2 L-Methionine + NADH  (cytosol)
   Genes: WP_015208852.1

88. Biotin synthase
   [2Fe-2S] iron-sulfur cluster + S-Adenosyl-L-methionine + Dethiobiotin => [2Fe-1S] desulfurated iron-sulfur cluster + Biotin + 5'-Deoxyadenosine + H+ + L-Methionine  (cytosol)
   Genes: WP_085960623.1

89. SUF [2Fe-2S] regeneration
   [2Fe-1S] desulfurated iron-sulfur cluster + ATP + H2O + SufBCD scaffold complex + SufSE with bound sulfur => ADP + 5 H+ + Phosphate + SufBCD with bound [2Fe-2S] cluster + SufSE sulfur acceptor complex  (cytosol)
   Genes: (WP_015207335.1 and WP_015210113.1 and WP_015211234.1 and WP_015211235.1 and WP_015211236.1) or (WP_015209151.1 and WP_015210113.1 and WP_015211234.1 and WP_015211235.1 and WP_015211236.1)

90. SUF [2Fe-2S] Synthesis II
   ATP + FADH2 + 2 Fe2+ + H2O + SufBCD with bound [2Fe-2S] cluster + 2 SufSE with bound sulfur => ADP + FAD + 7 H+ + Phosphate + SufBCD with two bound [2Fe-2S] clusters + 2 SufSE sulfur acceptor complex  (cytosol)

91. SUF [4Fe-4S] Reduction
   FADH2 + 2 H+ + SufBCD with two bound [2Fe-2S] clusters => FAD + SufBCD with bound [4Fe-4S] cluster  (cytosol)
   Genes: WP_015211234.1 and WP_015211235.1 and WP_015211236.1

92. SUF [4Fe-4S] Transfer
   4 H+ + SufBCD with bound [4Fe-4S] cluster => [4Fe-4S] iron-sulfur cluster + SufBCD scaffold complex  (cytosol)
   Genes: WP_015210692.1 and WP_015211234.1 and WP_015211235.1 and WP_015211236.1

93. SUF Cysteine desulfuration
   L-Cysteine + SufSE sulfur acceptor complex => L-Alanine + SufSE with bound sulfur  (cytosol)
   Genes: (WP_015207335.1 and WP_015210113.1) or (WP_015209151.1 and WP_015210113.1)

94. SUF [2Fe-2S] Transfer
   4 H+ + SufBCD with bound [2Fe-2S] cluster => [2Fe-2S] iron-sulfur cluster + SufBCD scaffold complex  (cytosol)
   Genes: WP_015210692.1 and WP_015211234.1 and WP_015211235.1 and WP_015211236.1

95. ISC [2Fe-2S] Transfer
   4 H+ + IscU with bound [2Fe-2S] cluster => [2Fe-2S] iron-sulfur cluster + IscU scaffold protein  (cytosol)
   Genes: (WP_015210661.1 and WP_015210662.1) or (WP_015210662.1 and WP_041233330.1)

96. Molybdopterin adenylyltransferase, EC 2.7.7.75
   ATP + H+ + Molybdopterin => Adenylated molybdopterin + Diphosphate  (cytosol)
   Genes: WP_015210224.1

97. Bis-molybdenum cofactor synthase
   Molybdenum cofactor + Adenylated molybdopterin => AMP + Bis-molybdenum cofactor + Cu2+  (cytosol)
   Genes: WP_015211344.1

98. Bis-molybdopterin guanine dinucleotide synthase (single GDP)
   Bis-molybdenum cofactor + GTP + H+ => Bis-molybdopterin mono-guanine dinucleotide + Diphosphate  (cytosol)
   Genes: WP_015209171.1

99. Bis-molybdopterin guanine dinucleotide synthase
   Bis-molybdopterin mono-guanine dinucleotide + GTP + H+ => Bis-molybdopterin guanine dinucleotide + Diphosphate  (cytosol)
   Genes: WP_015209171.1

100. Molybdenum cofactor synthase
   2 H+ + Molybdate + Adenylated molybdopterin => AMP + Cu2+ + H2O + Molybdenum cofactor  (cytosol)
   Genes: WP_015211344.1

101. 3,4-Dihydroxy-2-butanone-4-phosphate synthase, EC 4.1.99.12
   D-Ribulose 5-phosphate => 3,4-dihydroxy-2-butanone 4-phosphate + Formate + H+  (cytosol)
   Genes: WP_015207861.1 or WP_015210876.1

102. 1-hydroxy-2-methyl-2-(E)-butenyl 4-diphosphate reductase (dmpp), EC 1.17.1.2
   H+ + 1-hydroxy-2-methyl-2-(E)-butenyl 4-diphosphate + NADH => Dimethylallyl diphosphate + H2O + NAD+  (cytosol)
   Genes: WP_015207973.1

103. Dimethylallyltranstransferase, EC 2.5.1.1
   Dimethylallyl diphosphate + Isopentenyl diphosphate => Geranyl diphosphate + Diphosphate  (cytosol)
   Genes: WP_015207141.1 or WP_015209871.1 or WP_015210174.1

104. Geranyltranstransferase, EC 2.5.1.10
   Geranyl diphosphate + Isopentenyl diphosphate => Farnesyl diphosphate + Diphosphate  (cytosol)
   Genes: WP_015208550.1 or WP_015210174.1

105. Octaprenyl pyrophosphate synthase, EC 2.5.1.90
   Farnesyl diphosphate + 5 Isopentenyl diphosphate => All-trans-Octaprenyl diphosphate + 5 Diphosphate  (cytosol)
   Genes: WP_015210174.1

106. Isopentenyl-diphosphate D-isomerase, EC 5.3.3.2
   Isopentenyl diphosphate <=> Dimethylallyl diphosphate  (cytosol)
   Genes: WP_015207703.1

107. GDP diphosphokinase, EC 2.7.6.5
   ATP + GDP => AMP + H+ + Guanosine 3',5'-bis(diphosphate)  (cytosol)
   Genes: WP_015206381.1

108. Guanosine-3',5'-bis(diphosphate) 3'-diphosphatase, EC 3.1.7.2
   H2O + Guanosine 3',5'-bis(diphosphate) => GDP + Diphosphate  (cytosol)

109. Glutathione hydralase (periplasmic), EC 3.4.19, 3.4.19.13
   Reduced glutathione + H2O => Cys-Gly + L-Glutamate  (periplasm)
   Genes: WP_015207228.1

110. GTP cyclohydrolase I, EC 3.5.4.16
   GTP + H2O => 2-Amino-4-hydroxy-6-(erythro-1,2,3-trihydroxypropyl)dihydropteridine triphosphate + Formate + H+  (cytosol)
   Genes: WP_015206277.1 or WP_015207533.1

111. Dihydroneopterin triphosphate pyrophosphatase, EC 3.6.1.67
   2-Amino-4-hydroxy-6-(erythro-1,2,3-trihydroxypropyl)dihydropteridine triphosphate + H2O => Dihydroneopterin monophosphate + H+ + Diphosphate  (cytosol)
   Genes: WP_015186429.1 or WP_015207144.1 or WP_015210064.1 or WP_015210373.1

112. Dihydroneopterin monophosphate dephosphorylase, EC 3.6.1.-
   Dihydroneopterin monophosphate + H2O => Dihydroneopterin + Phosphate  (cytosol)
   Genes: WP_015186429.1 or WP_015205673.1 or WP_015210064.1

113. GTP diphosphokinase, EC 2.7.6.5
   ATP + GTP => AMP + Guanosine 3'-diphosphate 5'-triphosphate + H+  (cytosol)
   Genes: WP_015206381.1 or WP_015210980.1

114. Guanosine 3'-diphosphate 5'-triphosphate 3'-diphosphatase, EC 3.1.7.2
   Guanosine 3'-diphosphate 5'-triphosphate + H2O => GTP + Diphosphate  (cytosol)

115. Hydroxyethylthiazole kinase, EC 2.7.1.50
   4-Methyl-5-(2-hydroxyethyl)-thiazole + ATP => 4-Methyl-5-(2-phosphoethyl)-thiazole + ADP + H+  (cytosol)

116. Hydroxymethylpyrimidine kinase (ATP), EC 2.7.1.49
   4-Amino-5-hydroxymethyl-2-methylpyrimidine + ATP => 4-Amino-2-methyl-5-phosphomethylpyrimidine + ADP + H+  (cytosol)
   Genes: WP_015206860.1

117. Phosphomethylpyrimidine kinase, EC 2.7.4.7
   4-Amino-2-methyl-5-phosphomethylpyrimidine + ATP => 2-Methyl-4-amino-5-hydroxymethylpyrimidine diphosphate + ADP  (cytosol)
   Genes: WP_015206860.1

118. Isochorismate synthase, EC 5.4.4.2
   Chorismate <=> Isochorismate  (cytosol)
   Genes: WP_015211007.1

119. Isochorismatase, EC 3.3.2.1
   H2O + Isochorismate => 2,3-Dihydro-2,3-dihydroxybenzoate + Pyruvate  (cytosol)
   Genes: WP_015328253.1

120. 2,3-dihydro-2,3-dihydroxybenzoate dehydrogenase, EC 1.3.1.28
   2,3-Dihydro-2,3-dihydroxybenzoate + NAD+ <=> 2,3-Dihydroxybenzoate + H+ + NADH  (cytosol)

121. 2,3-dihydroxybenzoate adenylate synthase, EC 2.7.7.58
   2,3-Dihydroxybenzoate + ATP + H+ => (2,3-Dihydroxybenzoyl)adenylate + Diphosphate  (cytosol)

122. Enterochelin synthase
   3 (2,3-Dihydroxybenzoyl)adenylate + 3 L-seryl-AMP => 6 AMP + Enterochelin + 6 H+  (cytosol)

123. 1-hydroxy-2-methyl-2-(E)-butenyl 4-diphosphate reductase (ipdp), EC 1.17.1.2
   H+ + 1-hydroxy-2-methyl-2-(E)-butenyl 4-diphosphate + NADH => H2O + Isopentenyl diphosphate + NAD+  (cytosol)
   Genes: WP_015207973.1

124. Lipoyl(octanoyl) transferase
   H+ + Octanoyl-ACP (n-C8:0ACP) => Acyl carrier protein + Octanoate (protein bound)  (cytosol)
   Genes: WP_015206802.1

125. 3-methyl-2-oxobutanoate hydroxymethyltransferase, EC 2.1.2.11
   3-Methyl-2-oxobutanoate + H2O + 5,10-Methylenetetrahydrofolate => 2-Dehydropantoate + 5,6,7,8-Tetrahydrofolate  (cytosol)
   Genes: WP_015207545.1

126. 2-dehydropantoate 2-reductase, EC 1.1.1.169
   2-Dehydropantoate + H+ + NADPH => NADP+ + (R)-Pantoate  (cytosol)
   Genes: WP_015206541.1 or WP_015207896.1 or WP_015209718.1

127. NAD diphosphatase, EC 3.6.1.9
   H2O + NAD+ => AMP + 2 H+ + NMN  (cytosol)
   Genes: WP_015208083.1

128. Nicotinamide-nucleotide adenylyltransferase, EC 2.7.7.18
   ATP + H+ + NMN => NAD+ + Diphosphate  (cytosol)
   Genes: WP_015210632.1

129. NAD kinase, EC 2.7.1.23
   ATP + NAD+ => ADP + H+ + NADP+  (cytosol)
   Genes: WP_015207457.1 or WP_015209497.1

130. NAD nucleosidase, EC 3.5.1.-
   H2O + NAD+ => ADPribose + H+ + Nicotinamide  (cytosol)

131. Nicotinamidase, EC 3.5.1.19
   H2O + Nicotinamide => Nicotinate + Ammonium  (cytosol)
   Genes: WP_015209360.1

132. Nicotinic acid mononucleotide pyrophosphorylase, EC 6.3.4.21
   ATP + H2O + Nicotinate + 5-Phospho-alpha-D-ribose 1-diphosphate => ADP + Nicotinate D-ribonucleotide + Phosphate + Diphosphate  (cytosol)
   Genes: WP_015211222.1

133. Phosphopantothenoylcysteine decarboxylase, EC 4.1.1.36
   N-((R)-4-Phosphopantothenoyl)-L-cysteine + H+ => CO2 + Pantetheine 4'-phosphate  (cytosol)
   Genes: WP_015206520.1

134. Pantetheine-phosphate adenylyltransferase, EC 2.7.7.3
   ATP + H+ + Pantetheine 4'-phosphate => Dephospho-CoA + Diphosphate  (cytosol)
   Genes: WP_041233853.1

135. Dephospho-CoA kinase, EC 2.7.1.24
   ATP + Dephospho-CoA => ADP + CoA + H+  (cytosol)
   Genes: WP_015208284.1

136. Ribosylnicotinamide kinase, EC 2.7.1.22
   ATP + N Ribosylnicotinamide C11H15N2O5 => ADP + H+ + NMN  (cytosol)

137. (L-seryl)adenylate synthase
   ATP + H+ + L-Serine <=> Diphosphate + L-seryl-AMP  (cytosol)
   Genes: WP_015207071.1

Genes: WP_015208760.1, WP_015206882.1, WP_015207694.1, WP_015209247.1, WP_015210734.1, WP_015210185.1, WP_015207263.1, WP_015209012.1, WP_041234115.1, WP_015206923.1, WP_085960752.1, WP_015211344.1, WP_015209171.1, WP_085960623.1, WP_015207387.1, WP_015206286.1, WP_015208578.1, WP_015205972.1, WP_015208596.1, WP_015208637.1, WP_015207861.1, WP_015210876.1, WP_015206057.1, WP_015208420.1, WP_015205720.1, WP_015209826.1, WP_015207141.1, WP_015209871.1, WP_015210174.1, WP_015207973.1, WP_015186429.1, WP_015205673.1, WP_015210064.1, WP_015207144.1, WP_015210373.1, WP_015208284.1, WP_015206541.1, WP_015207896.1, WP_015209718.1, WP_015210302.1, WP_015210943.1, WP_015208774.1, WP_015207618.1, WP_015205890.1, WP_015205794.1, WP_015207933.1, WP_015206647.1, WP_015206381.1, WP_015210246.1, WP_015207683.1, WP_015208550.1, WP_015205824.1, WP_015207228.1, WP_041233762.1, WP_015206277.1, WP_015207533.1, WP_015210980.1, WP_015211298.1, WP_015211280.1, WP_015207023.1, WP_015206860.1, WP_015210661.1, WP_015210662.1, WP_041233330.1, WP_015211007.1, WP_015328253.1, WP_015208294.1, WP_015207703.1, WP_015206802.1, WP_015208852.1, WP_015210404.1, WP_015209647.1, WP_015207545.1, WP_015210224.1, WP_015186452.1, WP_015208083.1, WP_015207457.1, WP_015209497.1, WP_015211222.1, WP_015210632.1, WP_015209360.1, WP_015205898.1, WP_015210194.1, WP_015208182.1, WP_015209179.1, WP_041233376.1, WP_015210190.1, WP_015209341.1, WP_015208865.1, WP_015209190.1, WP_015209566.1, WP_015207459.1, WP_015209120.1, WP_015210415.1, WP_015210142.1, WP_015206520.1, WP_015206578.1, WP_015210156.1, WP_015210801.1, WP_041233853.1, WP_015207296.1, WP_015208124.1, WP_015208933.1, WP_015207335.1, WP_015210113.1, WP_015211234.1, WP_015211235.1, WP_015211236.1, WP_015209151.1, WP_015210692.1, WP_015207071.1, WP_015208775.1, WP_015209224.1, WP_015211010.1, WP_015211009.1, WP_015207092.1, WP_015209923.1, WP_015210634.1, WP_041233010.1, WP_015206318.1, WP_015208283.1, WP_015211377.1

Subsystem: Cofactor and Prosthetic Group Biosynthesis